# Photosynthesis > photophosphorylation > photosystem II > repair and reassembly cycle > assembly factor (LQY1)

Organism: Daucus carota
Source: MapMan bin assignment (PLAZA 5.0)

Genes assigned to this bin (1):
- DCAR_017474

Identifier: 1.1.1.4.9
Parent bin: Photosynthesis > photophosphorylation > photosystem II > repair and reassembly cycle
